Pathway: Streptomycin biosynthesis - Heliomicrobium modesticaldum
KEGG pathway hmo00521
Organism: Heliomicrobium modesticaldum (Prokaryotes > Bacteria > Clostridia > Heliomicrobium)
Genes are placed on KEGG's reference pathway by orthology. The organism may not use every step.
Class: Metabolism > Biosynthesis of other secondary metabolites

Streptomycin is an aminocyclitol-aminoglycoside antibiotic produced by Streptomyces griseus. Streptomycin consists of aminocyclitol (streptidine), 6-deoxyhexose (streptose), and N-methyl-L-glucosamine moieties, which are formed by independent biosynthetic pathways. All of the moieties are derived from D-glucose. The streptidine moiety is synthesized via myo-inositol, which is then oxidized at C-1 and transaminated to give scyllo-inosamine. After phosphorylation, the compound is transamidinated by arginine. The same procedure is repeated at the C-3 position. The streptose moiety is made from D-glucose via a dTDP-glucose pathway. The exact biosynthetic route for the N-methyl-L-glucosamine moiety is unknown, though the biosynthetic gene cluster have been proposed.

Reactions
dTDP-4-dehydro-beta-L-rhamnose => dTDP-L-rhamnose. dTDP-L-rhamnose + NADP+ <=> dTDP-4-dehydro-beta-L-rhamnose + NADPH + H+ (R02777, EC 1.1.1.133). Catalysed by dTDP-4-dehydrorhamnose reductase: rfbD (HM1_1175).
D-Glucose => D-Glucose 6-phosphate. ATP + D-Glucose <=> ADP + D-Glucose 6-phosphate (R00299, EC 2.7.1.1). Catalysed by hexokinase: HM1_0763.
